A KEGG organism pathway
Organism: Rossellomorea sedimentorum (Prokaryotes > Bacteria > Bacilli > Rossellomorea)
Derived from the reference map by orthology, which does not show that the pathway is active here.
Only part of this genome's gene assignments is listed here.

Reactions
  Phenylacetic acid => Phenylacetyl-CoA. ATP + Phenylacetic acid + CoA <=> AMP + Diphosphate + Phenylacetyl-CoA (R02539, EC 6.2.1.30). Catalysed by phenylacetate-CoA ligase: paaK (V1502_03745).
  Phenylacetyl-CoA => 2-(1,2-Epoxy-1,2-dihydrophenyl)acetyl-CoA. Phenylacetyl-CoA + Oxygen + NADPH + H+ <=> 2-(1,2-Epoxy-1,2-dihydrophenyl)acetyl-CoA + H2O + NADP+ (R09838, EC 1.14.13.149). Catalysed by ring-1,2-phenylacetyl-CoA epoxidase subunit PaaA: paaA (V1502_03750); ring-1,2-phenylacetyl-CoA epoxidase subunit PaaB: paaB (V1502_03755); ring-1,2-phenylacetyl-CoA epoxidase subunit PaaC: paaC (V1502_03760); ring-1,2-phenylacetyl-CoA epoxidase subunit PaaD: paaD (V1502_03765).
  Phenylpyruvate <=> L-Phenylalanine. L-Phenylalanine + 2-Oxoglutarate <=> Phenylpyruvate + L-Glutamate (R00694, EC 2.6.1.1, 2.6.1.9). Catalysed by aspartate aminotransferase: V1502_13420; histidinol-phosphate aminotransferase: hisC (V1502_03860), hisC (V1502_13565).
  D-Phenylalanine <=> Phenylpyruvate. D-Phenylalanine + 2-Oxoglutarate <=> Phenylpyruvate + D-Glutamate (R01582, EC 2.6.1.21). Catalysed by D-alanine transaminase: dat (V1502_16420).
  2-Phenylacetamide => Phenylacetic acid. 2-Phenylacetamide + H2O <=> Phenylacetic acid + Ammonia (R02540, EC 3.5.1.4). Catalysed by amidase: V1502_12600.
  L-Phenylalanine => 2-Phenylacetamide. L-Phenylalanine + Oxygen <=> 2-Phenylacetamide + CO2 (R00698, EC 1.11.1.21). Catalysed by catalase-peroxidase: katG (V1502_02625).

Name of this pathway: Phenylalanine metabolism - Rossellomorea sedimentorum
KEGG pathway rsj00360
Class: Metabolism > Amino acid metabolism
